A KEGG organism pathway
Organism: Peromyscus maniculatus bairdii (prairie deer mouse) (Eukaryotes > Animals > Mammals > Rodents)
The steps and any description are KEGG's general ones. This genome's genes are matched to them by orthology.
Only part of this genome's gene assignments is listed here.

## Reaction sequence 1 (genes listed for only part of it)
1. L-Aspartate => Iminoaspartate. Reaction R00481 or R07410 or R07407.
2. Iminoaspartate => Quinolinate. Reaction R04292.
3. Quinolinate => Nicotinate D-ribonucleotide. Nicotinate D-ribonucleotide + Diphosphate + CO2 <=> Quinolinate + 5-Phospho-alpha-D-ribose 1-diphosphate (R03348, EC 2.4.2.19). Catalysed by nicotinate-nucleotide pyrophosphorylase (carboxylating): Qprt (102913693).
4. Nicotinate D-ribonucleotide <=> Deamino-NAD+. ATP + Nicotinate D-ribonucleotide <=> Diphosphate + Deamino-NAD+ (R03005, EC 2.7.7.1, 2.7.7.18). Catalysed by nicotinamide mononucleotide adenylyltransferase: Nmnat3 (102909256), Nmnat2 (102914742), Nmnat1 (102928889).
5. Deamino-NAD+ => NAD+. ATP + Deamino-NAD+ + L-Glutamine + H2O <=> AMP + Diphosphate + NAD+ + L-Glutamate (R00257, EC 6.3.5.1). Catalysed by NAD+ synthase (glutamine-hydrolysing): Nadsyn1 (102909688).

## Further reactions
- Nicotinate D-ribonucleotide <=> Nicotinate. Nicotinate D-ribonucleotide + Diphosphate + ADP + Orthophosphate <=> Nicotinate + 5-Phospho-alpha-D-ribose 1-diphosphate + ATP + H2O + H+ (R01724, EC 6.3.4.21). Catalysed by nicotinate phosphoribosyltransferase: Naprt (102928542).
- Nicotinate D-ribonucleotide => Nicotinate D-ribonucleoside. Nicotinate D-ribonucleotide + H2O <=> Nicotinate D-ribonucleoside + Orthophosphate (R03346, EC 3.1.3.5). Catalysed by 5'-nucleotidase: Nt5c (102903565), Nt5c1a (102909027), Nt5c1b (102913615), Nt5c2 (102914040), Nt5m (102919452), 102924138; 5'-nucleotidase: Nt5e (102913307).
- Nicotinate D-ribonucleoside => Nicotinate D-ribonucleotide. Nicotinate D-ribonucleotide + ADP <=> Nicotinate D-ribonucleoside + ATP (R03347, EC 2.7.1.173). Catalysed by nicotinamide/nicotinate riboside kinase: Nmrk2 (102918163), Nmrk1 (102924657).
- Deamino-NAD+ => Nicotinate D-ribonucleotide. Deamino-NAD+ + H2O <=> AMP + Nicotinate D-ribonucleotide (R03004, EC 3.6.1.22, 3.6.1.9). Catalysed by ectonucleotide pyrophosphatase/phosphodiesterase family member 1/3: Enpp1 (102908682), Enpp3 (102908998); NAD+ diphosphatase: Nudt13 (102911828), Nudt12 (102927440).
- NAD+ => Nicotinamide. NAD+ + H2O <=> Nicotinamide + ADP-ribose (R00102, EC 3.2.2.6). Catalysed by ADP-ribosyl cyclase 1: 143267593; ADP-ribosyl cyclase 2: Bst1 (102927996).
- Nicotinamide => 1-Methylnicotinamide. S-Adenosyl-L-methionine + Nicotinamide + H+ <=> S-Adenosyl-L-homocysteine + 1-Methylnicotinamide (R01269, EC 2.1.1.1). Catalysed by nicotinamide N-methyltransferase: Nnmt (102912675).
- NAD+ => Nicotinamide D-ribonucleotide. NAD+ + H2O <=> AMP + Nicotinamide D-ribonucleotide (R00103, EC 3.6.1.22, 3.6.1.9). Catalysed by ectonucleotide pyrophosphatase/phosphodiesterase family member 1/3: Enpp1, Enpp3; NAD+ diphosphatase: Nudt13, Nudt12.
- Nicotinamide D-ribonucleotide <=> NAD+. ATP + Nicotinamide D-ribonucleotide <=> Diphosphate + NAD+ (R00137, EC 2.7.7.1, 2.7.7.18). Catalysed by nicotinamide mononucleotide adenylyltransferase: Nmnat3, Nmnat2, Nmnat1.
- NAD+ => NADP+. ATP + NAD+ <=> ADP + NADP+ (R00104, EC 2.7.1.23). Catalysed by NAD+ kinase: Nadk2 (102907507), Nadk (102928976).
- NADP+ => Nicotinamide. NADP+ + Nicotinate <=> Nicotinamide + Nicotinic acid adenine dinucleotide phosphate (R00119, EC 2.4.99.20). Catalysed by ADP-ribosyl cyclase 1: 143267593; ADP-ribosyl cyclase 2: Bst1.
- NAD+ => Nicotinamide. NAD+ + Histone N6-acetyl-L-lysine + H2O <=> Nicotinamide + Histone-L-lysine + O-Acetyl-ADP-ribose + H+ (R10633, EC 2.3.1.286). Catalysed by NAD-dependent protein deacetylase sirtuin 1: Sirt1 (102911983); NAD-dependent protein deacetylase sirtuin 2: Sirt2 (102925178); NAD-dependent protein deacetylase sirtuin 3: Sirt3 (102925982); NAD-dependent protein deacetylase/lipoamidase sirtuin 4: Sirt4 (102914163); NAD-dependent protein deacetylase sirtuin 5: Sirt5 (102902854); NAD-dependent protein deacetylase sirtuin 6: Sirt6 (102909478); NAD-dependent protein deacetylase sirtuin 7: Sirt7 (102915292).
- NAD+ => Nicotinamide. NAD+ + Protein N6-acetyl-L-lysine + H2O <=> Nicotinamide + Protein lysine + O-Acetyl-ADP-ribose + H+ (R10634, EC 2.3.1.286). Catalysed by NAD-dependent protein deacetylase sirtuin 1: Sirt1; NAD-dependent protein deacetylase sirtuin 2: Sirt2; NAD-dependent protein deacetylase sirtuin 3: Sirt3; NAD-dependent protein deacetylase/lipoamidase sirtuin 4: Sirt4; NAD-dependent protein deacetylase sirtuin 5: Sirt5; NAD-dependent protein deacetylase sirtuin 6: Sirt6; NAD-dependent protein deacetylase sirtuin 7: Sirt7.
- NAD+ <=> NADP+. NADPH + NAD+ + H+ <=> NADP+ + NADH + H+ (R13176, EC 7.1.1.1). Catalysed by proton-translocating NAD(P)+ transhydrogenase: Nnt (102912809).
- Nicotinamide D-ribonucleotide <=> Nicotinamide. Nicotinamide D-ribonucleotide + Diphosphate <=> Nicotinamide + 5-Phospho-alpha-D-ribose 1-diphosphate (R01271, EC 2.4.2.12). Catalysed by nicotinamide phosphoribosyltransferase: Nampt (102921572).
- Nicotinamide D-ribonucleotide => Nicotinamide-beta-riboside. Nicotinamide D-ribonucleotide + H2O <=> Nicotinamide-beta-riboside + Orthophosphate (R02323, EC 3.1.3.5). Catalysed by 5'-nucleotidase: Nt5c, Nt5c1a, Nt5c1b, Nt5c2, Nt5m, 102924138; 5'-nucleotidase: Nt5e.
- Nicotinamide-beta-riboside => Nicotinamide D-ribonucleotide. ATP + Nicotinamide-beta-riboside <=> ADP + Nicotinamide D-ribonucleotide (R02324, EC 2.7.1.22). Catalysed by nicotinamide/nicotinate riboside kinase: Nmrk2, Nmrk1.

The pathway described above: Nicotinate and nicotinamide metabolism - Peromyscus maniculatus bairdii (prairie deer mouse)
KEGG pathway pmav00760
Class: Metabolism > Metabolism of cofactors and vitamins

## Modules complete in this genome
- NAD biosynthesis, tryptophan => quinolinate => NAD (M00912)
